# Bacillus sp. HNA3

Carbohydrate-active enzymes of this genome, by CAZy family (locus or protein name [GenBank protein]).
Taxonomy ID: 2585772
Lineage: cellular organisms; Bacteria; Bacillati; Bacillota; Bacilli; Caryophanales; Bacillaceae; Bacillus; unclassified Bacillus (in: firmicutes)
Glycoside Hydrolases (GH) in 38 proteins; GlycosylTransferases (GT) in 41 proteins; Polysaccharide Lyases (PL) in 3 proteins; Carbohydrate Esterases (CE) in 9 proteins; Auxiliary Activitys (AA) in 1 proteins; Carbohydrate-Binding Modules (CBM) in 16 proteins

GH1 (4): FHJ82_06120 (LacG) [QJC41580.1]; FHJ82_01825 (fragment) [QJC40822.1]; FHJ82_09930 [QJC42285.1]; FHJ82_18505 [QJC43837.1]
GH3 (1): FHJ82_01065 [QJC40690.1]
GH4 (3): FHJ82_04155 [QJC41233.1]; FHJ82_14060 [QJC43033.1]; FHJ82_18430 [QJC43823.1]
GH5+CBM3 (1): FHJ82_09300 [QJC42166.1]
GH11 (1): FHJ82_17470 [QJC43646.1]
GH13 (4): FHJ82_03945 (TreC) [QJC41193.1]; FHJ82_01580 [QJC40776.1]; FHJ82_14595 [QJC43110.1]; FHJ82_16460 [QJC43452.1]
GH16 (1): FHJ82_18685 [QJC43870.1]
GH23 (2): FHJ82_05840 [QJC41531.1]; FHJ82_09680 [QJC42237.1]
GH26 (1): FHJ82_18520 [QJC43839.1]
GH30 (2): FHJ82_09320 [QJC42170.1]; FHJ82_09925 [QJC42284.1]
GH32 (3): FHJ82_16435 [QJC43447.1]; FHJ82_19400 [QJC43990.1]; FHJ82_18200 [QJC43780.1]
GH43 (1): FHJ82_13345 [QJC42909.1]
GH43+CBM6 (1): FHJ82_09325 [QJC42171.1]
GH46 (1): FHJ82_15335 [QJC43250.1]
GH51 (2): FHJ82_13195 [QJC42884.1]; FHJ82_13300 [QJC42901.1]
GH53 (1): FHJ82_06090 [QJC41574.1]
GH65 (1): FHJ82_16465 [QJC43453.1]
GH68 (1): FHJ82_19395 [QJC43989.1]
GH73 (2): FHJ82_17020 [QJC43561.1]; FHJ82_14510 [QJC43096.1]
GH126 (1): FHJ82_02270 [QJC40906.1]
GH171 (1): FHJ82_01060 [QJC40689.1]
GT1 (3): FHJ82_09835 [QJC42266.1]; FHJ82_06185 [QJC41593.1]; FHJ82_03040 [QJC41032.1]
GT2 (15): FHJ82_06695 [QJC41689.1]; FHJ82_10045 [QJC42305.1]; FHJ82_02285 [QJC40909.1]; FHJ82_06565 [QJC41664.1]; FHJ82_04320 [QJC41264.1]; FHJ82_03770 [QJC41159.1]; FHJ82_03735 [QJC41152.1]; FHJ82_18170 [QJC43775.1]; FHJ82_16340 [QJC43432.1]; FHJ82_16315 [QJC43427.1]; FHJ82_18140 [QJC43770.1]; FHJ82_16920 [QJC43541.1]; FHJ82_17000 [QJC43557.1]; FHJ82_16325 [QJC43429.1]; FHJ82_17045 [QJC43566.1]
GT4 (7): FHJ82_10570 (BshA) [QJC42401.1]; FHJ82_16335 [QJC43431.1]; FHJ82_16915 [QJC43540.1]; FHJ82_19340 [QJC43980.1]; FHJ82_16940 [QJC43545.1]; FHJ82_19320 [QJC43976.1]; FHJ82_16345 [QJC43433.1]
GT8 (1): FHJ82_18380 [QJC43814.1]
GT26 (1): FHJ82_17010 [QJC43559.1]
GT28 (2): FHJ82_07755 (MurG) [QJC41880.1]; FHJ82_10275 [QJC42345.1]
GT51 (4): FHJ82_05200 [QJC41411.1]; FHJ82_10500 [QJC42387.1]; FHJ82_17875 [QJC43721.1]; FHJ82_14725 [QJC43135.1]
GT119 (4): FHJ82_18235 [QJC43787.1]; FHJ82_07750 (SpovE) [QJC41879.1]; FHJ82_17425 (FtsW) [QJC43638.1]; FHJ82_07570 [QJC41845.1]
GT122 (1): FHJ82_16330 [QJC43430.1]
GTnc (3): FHJ82_03740 [QJC41153.1]; FHJ82_03730 [QJC41151.1]; FHJ82_18110 [QJC43764.1]
PL1 (2): FHJ82_03820 [QJC41169.1]; FHJ82_18705 [QJC43872.1]
PL9 (1): FHJ82_16765 [QJC43511.1]
CE4 (5): FHJ82_04955 [QJC41365.1]; FHJ82_00945 (PdaB) [QJC40679.1]; FHJ82_12300 [QJC42727.1]; FHJ82_08495 [QJC42020.1]; FHJ82_04050 (PdaA) [QJC41214.1]
CE7 (1): FHJ82_01740 [QJC40806.1]
CE9 (1): FHJ82_16660 (NagA) [QJC43491.1]
CE14 (1): FHJ82_10575 (Bshb1) [QJC42402.1]
CEnc (1): FHJ82_12400 [QJC42740.1]
AA10 (1): FHJ82_09030 [QJC42116.1]
CBM34+GH13 (1): FHJ82_16490 [QJC43458.1]
CBM50 (7): FHJ82_06525 [QJC41656.1]; FHJ82_12850 (SafA) [QJC42822.1]; FHJ82_12990 [QJC42847.1]; FHJ82_06460 [QJC41644.1]; FHJ82_10840 [QJC42453.1]; FHJ82_06330 [QJC41622.1]; FHJ82_07125 [QJC44080.1]
CBM50+CBM50 (2): FHJ82_09710 [QJC42242.1]; FHJ82_04850 [QJC41344.1]
CBM50+CBM50+CBM50+CBM50 (1): FHJ82_09830 [QJC42265.1]
CBM50+CBM50+CBM50+CBM50+CBM50 (1): FHJ82_04820 [QJC41338.1]
CBM50+CBM50+GH18 (2): FHJ82_00115 [QJC40539.1]; FHJ82_06745 [QJC41698.1]